One subsystem of AGORA2 Eggerthella lenta DSM 11863, a genome-scale metabolic model of Eggerthella lenta DSM 11863, version 2.01: 107 reactions and 132 genes.

- 2-Oxobutanoate [extracellular space] + H+ [extracellular space] ⇌ 2-Oxobutanoate [cytosol] + H+ [cytosol]. 2-Oxobutanoate transport via proton symport, reversible, no gene assigned.
- Acetate [extracellular space] ⇌ Acetate [cytosol]. acetate transporter, no gene assigned.
- Adenosine [extracellular space] + H+ [extracellular space] ⇌ Adenosine [cytosol] + H+ [cytosol]. Adenosine Transport Cnt3, no gene assigned.
- Adenosylcobalamin [extracellular space] + ATP [cytosol] + H2O [cytosol] → Adenosylcobalamin [cytosol] + ADP [cytosol] + H+ [cytosol] + phosphate [cytosol]. Adenosylcobalamin transport via ABC system, encoded by unknown gene and (Eggerthella_lenta_DSM11863.CDS.3335_CDS or Eggerthella_lenta_DSM11863.CDS.2615 or Eggerthella_lenta_DSM11863.CDS.2615_CDS or Eggerthella_lenta_DSM11863.CDS.3335) and unknown gene.
- L-alanyl-L-aspartate [extracellular space] + ATP [cytosol] + H2O [cytosol] → ADP [cytosol] + L-alanyl-L-aspartate [cytosol] + H+ [cytosol] + phosphate [cytosol]. L-alanyl-L-aspartate transport via ABC system, encoded by (Eggerthella_lenta_DSM11863.CDS.168_CDS or Eggerthella_lenta_DSM11863.CDS.2248_CDS or Eggerthella_lenta_DSM11863.CDS.2248 or Eggerthella_lenta_DSM11863.CDS.168) or (Eggerthella_lenta_DSM11863.CDS.2246_CDS or Eggerthella_lenta_DSM11863.CDS.2246) or (Eggerthella_lenta_DSM11863.CDS.2247_CDS or Eggerthella_lenta_DSM11863.CDS.2247) or (Eggerthella_lenta_DSM11863.CDS.114_CDS or Eggerthella_lenta_DSM11863.CDS.114) or (Eggerthella_lenta_DSM11863.CDS.2244_CDS or Eggerthella_lenta_DSM11863.CDS.2244).
- L-alanyl-L-glutamine [extracellular space] + ATP [cytosol] + H2O [cytosol] → ADP [cytosol] + L-alanyl-L-glutamine [cytosol] + H+ [cytosol] + phosphate [cytosol]. L-alanyl-L-glutamine transport via ABC system, encoded by (Eggerthella_lenta_DSM11863.CDS.168 or Eggerthella_lenta_DSM11863.CDS.2248 or Eggerthella_lenta_DSM11863.CDS.168_CDS or Eggerthella_lenta_DSM11863.CDS.2248_CDS) or (Eggerthella_lenta_DSM11863.CDS.2246 or Eggerthella_lenta_DSM11863.CDS.2246_CDS) or (Eggerthella_lenta_DSM11863.CDS.2247 or Eggerthella_lenta_DSM11863.CDS.2247_CDS) or (Eggerthella_lenta_DSM11863.CDS.114 or Eggerthella_lenta_DSM11863.CDS.114_CDS) or (Eggerthella_lenta_DSM11863.CDS.2244_CDS or Eggerthella_lenta_DSM11863.CDS.2244).
- L-alanyl-L-glutamate [extracellular space] + ATP [cytosol] + H2O [cytosol] → ADP [cytosol] + L-alanyl-L-glutamate [cytosol] + H+ [cytosol] + phosphate [cytosol]. L-alanyl-L-glutamate transport via ABC system, encoded by (Eggerthella_lenta_DSM11863.CDS.2248 or Eggerthella_lenta_DSM11863.CDS.168 or Eggerthella_lenta_DSM11863.CDS.2248_CDS or Eggerthella_lenta_DSM11863.CDS.168_CDS) or (Eggerthella_lenta_DSM11863.CDS.2246 or Eggerthella_lenta_DSM11863.CDS.2246_CDS) or (Eggerthella_lenta_DSM11863.CDS.2247 or Eggerthella_lenta_DSM11863.CDS.2247_CDS) or (Eggerthella_lenta_DSM11863.CDS.114_CDS or Eggerthella_lenta_DSM11863.CDS.114) or (Eggerthella_lenta_DSM11863.CDS.2244 or Eggerthella_lenta_DSM11863.CDS.2244_CDS).
- L-alanylglycine [extracellular space] + ATP [cytosol] + H2O [cytosol] → ADP [cytosol] + L-alanylglycine [cytosol] + H+ [cytosol] + phosphate [cytosol]. L-alanylglycine transport via ABC system, encoded by (Eggerthella_lenta_DSM11863.CDS.168 or Eggerthella_lenta_DSM11863.CDS.2248 or Eggerthella_lenta_DSM11863.CDS.2248_CDS or Eggerthella_lenta_DSM11863.CDS.168_CDS) or (Eggerthella_lenta_DSM11863.CDS.2246 or Eggerthella_lenta_DSM11863.CDS.2246_CDS) or (Eggerthella_lenta_DSM11863.CDS.2247 or Eggerthella_lenta_DSM11863.CDS.2247_CDS) or (Eggerthella_lenta_DSM11863.CDS.114_CDS or Eggerthella_lenta_DSM11863.CDS.114) or (Eggerthella_lenta_DSM11863.CDS.2244_CDS or Eggerthella_lenta_DSM11863.CDS.2244).
- L-alanyl-L-histidine [extracellular space] + ATP [cytosol] + H2O [cytosol] → ADP [cytosol] + L-alanyl-L-histidine [cytosol] + H+ [cytosol] + phosphate [cytosol]. L-alanyl-L-histidine transport via ABC system, encoded by (Eggerthella_lenta_DSM11863.CDS.2248 or Eggerthella_lenta_DSM11863.CDS.168 or Eggerthella_lenta_DSM11863.CDS.168_CDS or Eggerthella_lenta_DSM11863.CDS.2248_CDS) or (Eggerthella_lenta_DSM11863.CDS.2246_CDS or Eggerthella_lenta_DSM11863.CDS.2246) or (Eggerthella_lenta_DSM11863.CDS.2247_CDS or Eggerthella_lenta_DSM11863.CDS.2247) or (Eggerthella_lenta_DSM11863.CDS.114 or Eggerthella_lenta_DSM11863.CDS.114_CDS) or (Eggerthella_lenta_DSM11863.CDS.2244_CDS or Eggerthella_lenta_DSM11863.CDS.2244).
- L-alanyl-L-leucine [extracellular space] + ATP [cytosol] + H2O [cytosol] → ADP [cytosol] + L-alanyl-L-leucine [cytosol] + H+ [cytosol] + phosphate [cytosol]. L-alanyl-L-leucine transport via ABC system, encoded by (Eggerthella_lenta_DSM11863.CDS.2248_CDS or Eggerthella_lenta_DSM11863.CDS.168_CDS or Eggerthella_lenta_DSM11863.CDS.2248 or Eggerthella_lenta_DSM11863.CDS.168) or (Eggerthella_lenta_DSM11863.CDS.2246_CDS or Eggerthella_lenta_DSM11863.CDS.2246) or (Eggerthella_lenta_DSM11863.CDS.2247_CDS or Eggerthella_lenta_DSM11863.CDS.2247) or (Eggerthella_lenta_DSM11863.CDS.114 or Eggerthella_lenta_DSM11863.CDS.114_CDS) or (Eggerthella_lenta_DSM11863.CDS.2244_CDS or Eggerthella_lenta_DSM11863.CDS.2244).
- L-alanyl-L-threonine [extracellular space] + ATP [cytosol] + H2O [cytosol] → ADP [cytosol] + L-alanyl-L-threonine [cytosol] + H+ [cytosol] + phosphate [cytosol]. L-alanyl-L-threonine transport via ABC system, encoded by (Eggerthella_lenta_DSM11863.CDS.168_CDS or Eggerthella_lenta_DSM11863.CDS.2248_CDS or Eggerthella_lenta_DSM11863.CDS.2248 or Eggerthella_lenta_DSM11863.CDS.168) or (Eggerthella_lenta_DSM11863.CDS.2246_CDS or Eggerthella_lenta_DSM11863.CDS.2246) or (Eggerthella_lenta_DSM11863.CDS.2247 or Eggerthella_lenta_DSM11863.CDS.2247_CDS) or (Eggerthella_lenta_DSM11863.CDS.114_CDS or Eggerthella_lenta_DSM11863.CDS.114) or (Eggerthella_lenta_DSM11863.CDS.2244_CDS or Eggerthella_lenta_DSM11863.CDS.2244).
- L-alanine [extracellular space] + H+ [extracellular space] ⇌ L-alanine [cytosol] + H+ [cytosol]. L-Alanine Reversible Transport via Proton Symport, no gene assigned.
- Allantoin [extracellular space] + H+ [extracellular space] ⇌ Allantoin [cytosol] + H+ [cytosol]. Allatoin transport in via proton symport, encoded by Eggerthella_lenta_DSM11863.CDS.2001 or Eggerthella_lenta_DSM11863.CDS.2001_CDS or Eggerthella_lenta_DSM11863.CDS.2842 or Eggerthella_lenta_DSM11863.CDS.2842_CDS.
- L-arginine [extracellular space] + H+ [extracellular space] → L-arginine [cytosol] + H+ [cytosol]. L arginine transport in via proton symport, no gene assigned.
- L-arginine [extracellular space] + Ornithine [cytosol] ⇌ L-arginine [cytosol] + Ornithine [extracellular space]. Y+Lat2 Utilized Transport, encoded by Eggerthella_lenta_DSM11863.CDS.2318_CDS or Eggerthella_lenta_DSM11863.CDS.456 or Eggerthella_lenta_DSM11863.CDS.2069 or Eggerthella_lenta_DSM11863.CDS.1420 or Eggerthella_lenta_DSM11863.CDS.3190_CDS or Eggerthella_lenta_DSM11863.CDS.456_CDS or Eggerthella_lenta_DSM11863.CDS.2436 or Eggerthella_lenta_DSM11863.CDS.1592 or Eggerthella_lenta_DSM11863.CDS.2318 or Eggerthella_lenta_DSM11863.CDS.2069_CDS or Eggerthella_lenta_DSM11863.CDS.1420_CDS or Eggerthella_lenta_DSM11863.CDS.1592_CDS or Eggerthella_lenta_DSM11863.CDS.2436_CDS or Eggerthella_lenta_DSM11863.CDS.3190.
- L-asparagine [extracellular space] + H+ [extracellular space] ⇌ L-asparagine [cytosol] + H+ [cytosol]. L-asparagine reversible transport via proton symport, no gene assigned.
- arsenite [extracellular space] ⇌ arsenite [cytosol]. arsenite transport via diffusion, encoded by Eggerthella_lenta_DSM11863.CDS.1939 or Eggerthella_lenta_DSM11863.CDS.1939_CDS.
- arsenate [extracellular space] ⇌ arsenate [cytosol]. Arsenate transport via permease, encoded by Eggerthella_lenta_DSM11863.CDS.1939 or Eggerthella_lenta_DSM11863.CDS.1939_CDS.
- ATP [cytosol] + Biotin [extracellular space] + H2O [cytosol] → ADP [cytosol] + Biotin [cytosol] + H+ [cytosol] + phosphate [cytosol]. Biotin transport via ABC system, encoded by Eggerthella_lenta_DSM11863.CDS.2419_CDS or Eggerthella_lenta_DSM11863.CDS.2419.
- Benzamide [extracellular space] + H+ [extracellular space] ⇌ Benzamide [cytosol] + H+ [cytosol]. Benzamide transport via proton symport, no gene assigned.
- benzoate [cytosol] → benzoate [extracellular space]. beta-glucuronidase reaction product export Benzoate, no gene assigned.
- calcium(2+) [extracellular space] + H+ [cytosol] → calcium(2+) [cytosol] + H+ [extracellular space]. Calcium transport via proton antiport, irreversible, no gene assigned.
- ATP [cytosol] + Cob(I)alamin [extracellular space] + H2O [cytosol] → ADP [cytosol] + Cob(I)alamin [cytosol] + H+ [cytosol] + phosphate [cytosol]. Cob(1)alamin transport via ABC system (EC 3.6.3.33), encoded by (Eggerthella_lenta_DSM11863.CDS.3335_CDS or Eggerthella_lenta_DSM11863.CDS.2615 or Eggerthella_lenta_DSM11863.CDS.2615_CDS or Eggerthella_lenta_DSM11863.CDS.3335) and unknown genes.
- ATP [cytosol] + Cob(II)alamin [extracellular space] + H2O [cytosol] → ADP [cytosol] + Cob(II)alamin [cytosol] + H+ [cytosol] + phosphate [cytosol]. Cob(II)alamin transport via ABC system, encoded by unknown gene and (Eggerthella_lenta_DSM11863.CDS.3335_CDS or Eggerthella_lenta_DSM11863.CDS.3335 or Eggerthella_lenta_DSM11863.CDS.2615 or Eggerthella_lenta_DSM11863.CDS.2615_CDS) and unknown gene.
- ATP [cytosol] + Cadmium [cytosol] + H2O [cytosol] → ADP [cytosol] + Cadmium [extracellular space] + H+ [cytosol] + phosphate [cytosol]. cadmium transport out via ABC system (EC 3.6.3.3, 3.6.3.46), encoded by Eggerthella_lenta_DSM11863.CDS.2638_CDS or Eggerthella_lenta_DSM11863.CDS.2638 or Eggerthella_lenta_DSM11863.CDS.473_CDS or Eggerthella_lenta_DSM11863.CDS.482 or Eggerthella_lenta_DSM11863.CDS.1110_CDS or Eggerthella_lenta_DSM11863.CDS.473 or Eggerthella_lenta_DSM11863.CDS.1110 or Eggerthella_lenta_DSM11863.CDS.482_CDS.
- ATP [cytosol] + L-cysteinylglycine [extracellular space] + H2O [cytosol] → ADP [cytosol] + L-cysteinylglycine [cytosol] + H+ [cytosol] + phosphate [cytosol]. L-cysteinylglycine transport via ABC system, encoded by (Eggerthella_lenta_DSM11863.CDS.2248 or Eggerthella_lenta_DSM11863.CDS.168 or Eggerthella_lenta_DSM11863.CDS.2248_CDS or Eggerthella_lenta_DSM11863.CDS.168_CDS) or (Eggerthella_lenta_DSM11863.CDS.2246_CDS or Eggerthella_lenta_DSM11863.CDS.2246) or (Eggerthella_lenta_DSM11863.CDS.2247 or Eggerthella_lenta_DSM11863.CDS.2247_CDS) or (Eggerthella_lenta_DSM11863.CDS.114_CDS or Eggerthella_lenta_DSM11863.CDS.114) or (Eggerthella_lenta_DSM11863.CDS.2244 or Eggerthella_lenta_DSM11863.CDS.2244_CDS).
- ATP [cytosol] + Choline [extracellular space] + H2O [cytosol] → ADP [cytosol] + Choline [cytosol] + H+ [cytosol] + phosphate [cytosol]. choline transport via ABC system, encoded by unknown genes and (Eggerthella_lenta_DSM11863.CDS.2459_CDS or Eggerthella_lenta_DSM11863.CDS.2459) and unknown gene.
- ATP [cytosol] + Choline sulfate [extracellular space] + H2O [cytosol] → ADP [cytosol] + Choline sulfate [cytosol] + H+ [cytosol] + phosphate [cytosol]. Choline ABC transport, encoded by unknown gene and (Eggerthella_lenta_DSM11863.CDS.2459 or Eggerthella_lenta_DSM11863.CDS.2459_CDS) and unknown genes.
- CO2 [extracellular space] ⇌ CO2 [cytosol]. CO2 Transporter via Diffusion, no gene assigned.
- Co2+ [cytosol] ⇌ Co2+ [extracellular space]. cobalt transport in/out via permease (no H+), encoded by Eggerthella_lenta_DSM11863.CDS.1333_CDS or Eggerthella_lenta_DSM11863.CDS.1333.
- ATP [cytosol] + L-Carnitine [extracellular space] + H2O [cytosol] → ADP [cytosol] + L-Carnitine [cytosol] + H+ [cytosol] + phosphate [cytosol]. L-carnitine transport via ABC system, encoded by (Eggerthella_lenta_DSM11863.CDS.2459 or Eggerthella_lenta_DSM11863.CDS.2459_CDS) and unknown genes.
- cytosine [extracellular space] + H+ [extracellular space] → cytosine [cytosol] + H+ [cytosol]. cytosine transport in via proton symport, encoded by Eggerthella_lenta_DSM11863.CDS.2001 or Eggerthella_lenta_DSM11863.CDS.2001_CDS or Eggerthella_lenta_DSM11863.CDS.2842 or Eggerthella_lenta_DSM11863.CDS.2842_CDS.
- meso-2,6-Diaminoheptanedioate [extracellular space] + ATP [cytosol] + H2O [cytosol] → meso-2,6-Diaminoheptanedioate [cytosol] + ADP [cytosol] + H+ [cytosol] + phosphate [cytosol]. M-diaminopimelic acid ABC transport, no gene assigned.
- Digitoxin [extracellular space] + H+ [extracellular space] ⇌ Digitoxin [cytosol] + H+ [cytosol]. Digitoxin transport in via proton symport reversible, no gene assigned.
- Digoxin [extracellular space] + H+ [extracellular space] ⇌ Digoxin [cytosol] + H+ [cytosol]. Digoxin transport in via proton symport reversible, no gene assigned.
- 20,22-Dihydrodigitoxin [extracellular space] + H+ [extracellular space] ⇌ 20,22-Dihydrodigitoxin [cytosol] + H+ [cytosol]. 20,22-Dihydrodigitoxin transport in via proton symport reversible, no gene assigned.
- Dihydrodigoxin [extracellular space] + H+ [extracellular space] ⇌ Dihydrodigoxin [cytosol] + H+ [cytosol]. Dihydrodigoxin transport in via proton symport reversible, no gene assigned.
- ATP [cytosol] + Fe2+ [extracellular space] + H2O [cytosol] → ADP [cytosol] + Fe2+ [cytosol] + H+ [cytosol] + phosphate [cytosol]. iron (II) transport via ABC system, encoded by Eggerthella_lenta_DSM11863.CDS.2955_CDS or Eggerthella_lenta_DSM11863.CDS.3092 or Eggerthella_lenta_DSM11863.CDS.1211 or Eggerthella_lenta_DSM11863.CDS.3092_CDS or Eggerthella_lenta_DSM11863.CDS.1211_CDS or Eggerthella_lenta_DSM11863.CDS.2955.
- ATP [cytosol] + Fe3+ [extracellular space] + H2O [cytosol] → ADP [cytosol] + Fe3+ [cytosol] + H+ [cytosol] + phosphate [cytosol]. iron (III) transport via ABC system (EC 3.6.3.30), no gene assigned.
- Folate [extracellular space] + H+ [extracellular space] ⇌ Folate [cytosol] + H+ [cytosol]. Folate Transport via Proton Symport, no gene assigned.
- Formate [extracellular space] + H+ [extracellular space] ⇌ Formate [cytosol] + H+ [cytosol]. formate transport in via proton symport, encoded by Eggerthella_lenta_DSM11863.CDS.320 or Eggerthella_lenta_DSM11863.CDS.320_CDS.
- Fumarate [extracellular space] + H+ [extracellular space] → Fumarate [cytosol] + H+ [cytosol]. fumarate irreversible transport via symport, no gene assigned.
- ATP [cytosol] + L-glutamine [extracellular space] + H2O [cytosol] → ADP [cytosol] + L-glutamine [cytosol] + H+ [cytosol] + phosphate [cytosol]. L-glutamine transport via ABC system (EC 3.6.3.21), encoded by unknown genes and (Eggerthella_lenta_DSM11863.CDS.2827 or Eggerthella_lenta_DSM11863.CDS.2827_CDS).
- 4-Aminobutanoate [cytosol] + L-glutamate [extracellular space] ⇌ 4-Aminobutanoate [extracellular space] + L-glutamate [cytosol]. 4-aminobutyrate/glutamate antiport, encoded by Eggerthella_lenta_DSM11863.CDS.3199 or Eggerthella_lenta_DSM11863.CDS.3199_CDS.
- ATP [cytosol] + Glycyl-L-asparagine [extracellular space] + H2O [cytosol] → ADP [cytosol] + Glycyl-L-asparagine [cytosol] + H+ [cytosol] + phosphate [cytosol]. Glycyl-L-asparagine transport via ABC system, encoded by (Eggerthella_lenta_DSM11863.CDS.2248 or Eggerthella_lenta_DSM11863.CDS.168 or Eggerthella_lenta_DSM11863.CDS.168_CDS or Eggerthella_lenta_DSM11863.CDS.2248_CDS) or (Eggerthella_lenta_DSM11863.CDS.2246 or Eggerthella_lenta_DSM11863.CDS.2246_CDS) or (Eggerthella_lenta_DSM11863.CDS.2247_CDS or Eggerthella_lenta_DSM11863.CDS.2247) or (Eggerthella_lenta_DSM11863.CDS.114_CDS or Eggerthella_lenta_DSM11863.CDS.114) or (Eggerthella_lenta_DSM11863.CDS.2244_CDS or Eggerthella_lenta_DSM11863.CDS.2244).
- ATP [cytosol] + Glycyl-L-aspartate [extracellular space] + H2O [cytosol] → ADP [cytosol] + Glycyl-L-aspartate [cytosol] + H+ [cytosol] + phosphate [cytosol]. Glycyl-L-aspartate transport via ABC system, encoded by (Eggerthella_lenta_DSM11863.CDS.2248 or Eggerthella_lenta_DSM11863.CDS.168 or Eggerthella_lenta_DSM11863.CDS.2248_CDS or Eggerthella_lenta_DSM11863.CDS.168_CDS) or (Eggerthella_lenta_DSM11863.CDS.2246 or Eggerthella_lenta_DSM11863.CDS.2246_CDS) or (Eggerthella_lenta_DSM11863.CDS.2247 or Eggerthella_lenta_DSM11863.CDS.2247_CDS) or (Eggerthella_lenta_DSM11863.CDS.114 or Eggerthella_lenta_DSM11863.CDS.114_CDS) or (Eggerthella_lenta_DSM11863.CDS.2244 or Eggerthella_lenta_DSM11863.CDS.2244_CDS).
- ATP [cytosol] + Glycerol 3-phosphate [extracellular space] + H2O [cytosol] → ADP [cytosol] + Glycerol 3-phosphate [cytosol] + H+ [cytosol] + phosphate [cytosol]. sn-Glycerol 3-phosphate transport via ABC system (EC 3.6.3.20), encoded by Eggerthella_lenta_DSM11863.CDS.58 or Eggerthella_lenta_DSM11863.CDS.58_CDS.
- ATP [cytosol] + Gly-Cys [extracellular space] + H2O [cytosol] → ADP [cytosol] + Gly-Cys [cytosol] + H+ [cytosol] + phosphate [cytosol]. Gly-Cys ABC transporter, encoded by (Eggerthella_lenta_DSM11863.CDS.168 or Eggerthella_lenta_DSM11863.CDS.2248 or Eggerthella_lenta_DSM11863.CDS.168_CDS or Eggerthella_lenta_DSM11863.CDS.2248_CDS) or (Eggerthella_lenta_DSM11863.CDS.2246 or Eggerthella_lenta_DSM11863.CDS.2246_CDS) or (Eggerthella_lenta_DSM11863.CDS.2247 or Eggerthella_lenta_DSM11863.CDS.2247_CDS) or (Eggerthella_lenta_DSM11863.CDS.114 or Eggerthella_lenta_DSM11863.CDS.114_CDS) or (Eggerthella_lenta_DSM11863.CDS.2244 or Eggerthella_lenta_DSM11863.CDS.2244_CDS).
- ATP [cytosol] + Glycyl-L-glutamine [extracellular space] + H2O [cytosol] → ADP [cytosol] + Glycyl-L-glutamine [cytosol] + H+ [cytosol] + phosphate [cytosol]. Glycyl-L-glutamine transport via ABC system, encoded by (Eggerthella_lenta_DSM11863.CDS.2248_CDS or Eggerthella_lenta_DSM11863.CDS.168_CDS or Eggerthella_lenta_DSM11863.CDS.2248 or Eggerthella_lenta_DSM11863.CDS.168) or (Eggerthella_lenta_DSM11863.CDS.2246 or Eggerthella_lenta_DSM11863.CDS.2246_CDS) or (Eggerthella_lenta_DSM11863.CDS.2247_CDS or Eggerthella_lenta_DSM11863.CDS.2247) or (Eggerthella_lenta_DSM11863.CDS.114 or Eggerthella_lenta_DSM11863.CDS.114_CDS) or (Eggerthella_lenta_DSM11863.CDS.2244 or Eggerthella_lenta_DSM11863.CDS.2244_CDS).
- ATP [cytosol] + Glycyl-L-glutamate [extracellular space] + H2O [cytosol] → ADP [cytosol] + Glycyl-L-glutamate [cytosol] + H+ [cytosol] + phosphate [cytosol]. Glycyl-L-glutamate transport via ABC system, encoded by (Eggerthella_lenta_DSM11863.CDS.2248_CDS or Eggerthella_lenta_DSM11863.CDS.168_CDS or Eggerthella_lenta_DSM11863.CDS.168 or Eggerthella_lenta_DSM11863.CDS.2248) or (Eggerthella_lenta_DSM11863.CDS.2246_CDS or Eggerthella_lenta_DSM11863.CDS.2246) or (Eggerthella_lenta_DSM11863.CDS.2247 or Eggerthella_lenta_DSM11863.CDS.2247_CDS) or (Eggerthella_lenta_DSM11863.CDS.114 or Eggerthella_lenta_DSM11863.CDS.114_CDS) or (Eggerthella_lenta_DSM11863.CDS.2244 or Eggerthella_lenta_DSM11863.CDS.2244_CDS).
- Glycylleucine [extracellular space] + H+ [extracellular space] → Glycylleucine [cytosol] + H+ [cytosol]. Transport of Glycylleucine by the Apical Pept1 Amino Acid Transporters, encoded by (Eggerthella_lenta_DSM11863.CDS.168 or Eggerthella_lenta_DSM11863.CDS.2248 or Eggerthella_lenta_DSM11863.CDS.168_CDS or Eggerthella_lenta_DSM11863.CDS.2248_CDS) or (Eggerthella_lenta_DSM11863.CDS.2246_CDS or Eggerthella_lenta_DSM11863.CDS.2246) or (Eggerthella_lenta_DSM11863.CDS.2247_CDS or Eggerthella_lenta_DSM11863.CDS.2247) or (Eggerthella_lenta_DSM11863.CDS.114_CDS or Eggerthella_lenta_DSM11863.CDS.114) or (Eggerthella_lenta_DSM11863.CDS.2244_CDS or Eggerthella_lenta_DSM11863.CDS.2244).
- ATP [cytosol] + Glycyl-L-methionine [extracellular space] + H2O [cytosol] → ADP [cytosol] + Glycyl-L-methionine [cytosol] + H+ [cytosol] + phosphate [cytosol]. Glycyl-L-methionine transport via ABC system, encoded by (Eggerthella_lenta_DSM11863.CDS.168 or Eggerthella_lenta_DSM11863.CDS.2248 or Eggerthella_lenta_DSM11863.CDS.2248_CDS or Eggerthella_lenta_DSM11863.CDS.168_CDS) or (Eggerthella_lenta_DSM11863.CDS.2246 or Eggerthella_lenta_DSM11863.CDS.2246_CDS) or (Eggerthella_lenta_DSM11863.CDS.2247 or Eggerthella_lenta_DSM11863.CDS.2247_CDS) or (Eggerthella_lenta_DSM11863.CDS.114 or Eggerthella_lenta_DSM11863.CDS.114_CDS) or (Eggerthella_lenta_DSM11863.CDS.2244_CDS or Eggerthella_lenta_DSM11863.CDS.2244).
- ATP [cytosol] + Glycylphenylalanine [extracellular space] + H2O [cytosol] → ADP [cytosol] + Glycylphenylalanine [cytosol] + H+ [cytosol] + phosphate [cytosol]. Glycyl-L-phenylalanine transport via ABC system, encoded by (Eggerthella_lenta_DSM11863.CDS.2248_CDS or Eggerthella_lenta_DSM11863.CDS.168_CDS or Eggerthella_lenta_DSM11863.CDS.2248 or Eggerthella_lenta_DSM11863.CDS.168) or (Eggerthella_lenta_DSM11863.CDS.2246 or Eggerthella_lenta_DSM11863.CDS.2246_CDS) or (Eggerthella_lenta_DSM11863.CDS.2247_CDS or Eggerthella_lenta_DSM11863.CDS.2247) or (Eggerthella_lenta_DSM11863.CDS.114_CDS or Eggerthella_lenta_DSM11863.CDS.114) or (Eggerthella_lenta_DSM11863.CDS.2244 or Eggerthella_lenta_DSM11863.CDS.2244_CDS).
- ATP [cytosol] + Glycylproline [extracellular space] + H2O [cytosol] → ADP [cytosol] + Glycylproline [cytosol] + H+ [cytosol] + phosphate [cytosol]. Glycyl-L-proline transport via ABC system, encoded by (Eggerthella_lenta_DSM11863.CDS.168_CDS or Eggerthella_lenta_DSM11863.CDS.2248_CDS or Eggerthella_lenta_DSM11863.CDS.2248 or Eggerthella_lenta_DSM11863.CDS.168) or (Eggerthella_lenta_DSM11863.CDS.2246_CDS or Eggerthella_lenta_DSM11863.CDS.2246) or (Eggerthella_lenta_DSM11863.CDS.2247_CDS or Eggerthella_lenta_DSM11863.CDS.2247) or (Eggerthella_lenta_DSM11863.CDS.114 or Eggerthella_lenta_DSM11863.CDS.114_CDS) or (Eggerthella_lenta_DSM11863.CDS.2244_CDS or Eggerthella_lenta_DSM11863.CDS.2244).
- ATP [cytosol] + Glycyl-L-tyrosine [extracellular space] + H2O [cytosol] → ADP [cytosol] + Glycyl-L-tyrosine [cytosol] + H+ [cytosol] + phosphate [cytosol]. Glycyl-L-tyrosine transport via ABC system, encoded by (Eggerthella_lenta_DSM11863.CDS.168 or Eggerthella_lenta_DSM11863.CDS.2248 or Eggerthella_lenta_DSM11863.CDS.168_CDS or Eggerthella_lenta_DSM11863.CDS.2248_CDS) or (Eggerthella_lenta_DSM11863.CDS.2246 or Eggerthella_lenta_DSM11863.CDS.2246_CDS) or (Eggerthella_lenta_DSM11863.CDS.2247 or Eggerthella_lenta_DSM11863.CDS.2247_CDS) or (Eggerthella_lenta_DSM11863.CDS.114 or Eggerthella_lenta_DSM11863.CDS.114_CDS) or (Eggerthella_lenta_DSM11863.CDS.2244_CDS or Eggerthella_lenta_DSM11863.CDS.2244).
- H2O [extracellular space] ⇌ H2O [cytosol]. H2O Transport via Diffusion, no gene assigned.
- Hydrogen [cytosol] ⇌ Hydrogen [extracellular space]. hydrogen transport, no gene assigned.
- ATP [cytosol] + H2O [cytosol] + Protoheme [extracellular space] → ADP [cytosol] + H+ [cytosol] + Protoheme [cytosol] + phosphate [cytosol]. Heme transport via ABC system (EC 3.6.3.41), no gene assigned.
- ATP [cytosol] + H2O [cytosol] + Hg2+ [cytosol] → ADP [cytosol] + H+ [cytosol] + Hg2+ [extracellular space] + phosphate [cytosol]. Mercury (Hg+2) ABC transporter, encoded by Eggerthella_lenta_DSM11863.CDS.1110_CDS or Eggerthella_lenta_DSM11863.CDS.473 or Eggerthella_lenta_DSM11863.CDS.1110 or Eggerthella_lenta_DSM11863.CDS.482_CDS or Eggerthella_lenta_DSM11863.CDS.2638 or Eggerthella_lenta_DSM11863.CDS.2638_CDS or Eggerthella_lenta_DSM11863.CDS.473_CDS or Eggerthella_lenta_DSM11863.CDS.482.
- Hypoxanthine [extracellular space] ⇌ Hypoxanthine [cytosol]. Hypoxanthine Transport, encoded by Eggerthella_lenta_DSM11863.CDS.2341_CDS or Eggerthella_lenta_DSM11863.CDS.2341.
- H+ [extracellular space] + L-isoleucine [extracellular space] ⇌ H+ [cytosol] + L-isoleucine [cytosol]. L-isoleucine reversible transport via proton symport, encoded by Eggerthella_lenta_DSM11863.CDS.530 or Eggerthella_lenta_DSM11863.CDS.530_CDS.
- H+ [extracellular space] + L-leucine [extracellular space] ⇌ H+ [cytosol] + L-leucine [cytosol]. L-leucine reversible transport via proton symport, encoded by Eggerthella_lenta_DSM11863.CDS.530_CDS or Eggerthella_lenta_DSM11863.CDS.530.
- H+ [extracellular space] + L-lactate [extracellular space] ⇌ H+ [cytosol] + L-lactate [cytosol]. L-Lactate Reversible Transport via Proton Symport, no gene assigned.
- ATP [cytosol] + H2O [cytosol] + L-methionyl-L-alanine [extracellular space] → ADP [cytosol] + H+ [cytosol] + L-methionyl-L-alanine [cytosol] + phosphate [cytosol]. L-methionyl-L-alanine transport via ABC system, encoded by (Eggerthella_lenta_DSM11863.CDS.2248_CDS or Eggerthella_lenta_DSM11863.CDS.168_CDS or Eggerthella_lenta_DSM11863.CDS.168 or Eggerthella_lenta_DSM11863.CDS.2248) or (Eggerthella_lenta_DSM11863.CDS.2246 or Eggerthella_lenta_DSM11863.CDS.2246_CDS) or (Eggerthella_lenta_DSM11863.CDS.2247_CDS or Eggerthella_lenta_DSM11863.CDS.2247) or (Eggerthella_lenta_DSM11863.CDS.114 or Eggerthella_lenta_DSM11863.CDS.114_CDS) or (Eggerthella_lenta_DSM11863.CDS.2244_CDS or Eggerthella_lenta_DSM11863.CDS.2244).
- ATP [cytosol] + H2O [cytosol] + D-Methionine [extracellular space] → ADP [cytosol] + H+ [cytosol] + D-Methionine [cytosol] + phosphate [cytosol]. D-methionine transport via ABC system, encoded by (Eggerthella_lenta_DSM11863.CDS.1636 or Eggerthella_lenta_DSM11863.CDS.1636_CDS) and unknown gene and (Eggerthella_lenta_DSM11863.CDS.1634_CDS or Eggerthella_lenta_DSM11863.CDS.1634).
- ATP [cytosol] + H2O [cytosol] + L-Methionine Sulfoxide [extracellular space] → ADP [cytosol] + H+ [cytosol] + L-Methionine Sulfoxide [cytosol] + phosphate [cytosol]. L-methionine S-oxide transport via ABC system, encoded by (Eggerthella_lenta_DSM11863.CDS.1634 or Eggerthella_lenta_DSM11863.CDS.1634_CDS) and unknown gene and (Eggerthella_lenta_DSM11863.CDS.1636_CDS or Eggerthella_lenta_DSM11863.CDS.1636).
- ATP [cytosol] + H2O [cytosol] + L-methionine-R-sulfoxide [extracellular space] → ADP [cytosol] + H+ [cytosol] + L-methionine-R-sulfoxide [cytosol] + phosphate [cytosol]. L-methionine R-oxide transport via ABC system, encoded by (Eggerthella_lenta_DSM11863.CDS.1634_CDS or Eggerthella_lenta_DSM11863.CDS.1634) and unknown gene and (Eggerthella_lenta_DSM11863.CDS.1636 or Eggerthella_lenta_DSM11863.CDS.1636_CDS).
- ATP [cytosol] + H2O [cytosol] + L-methionine [extracellular space] → ADP [cytosol] + H+ [cytosol] + L-methionine [cytosol] + phosphate [cytosol]. L-methionine transport via ABC system, encoded by unknown gene and (Eggerthella_lenta_DSM11863.CDS.1634_CDS or Eggerthella_lenta_DSM11863.CDS.1634) and (Eggerthella_lenta_DSM11863.CDS.1636 or Eggerthella_lenta_DSM11863.CDS.1636_CDS).
- Menaquinone 8 [cytosol] ⇌ Menaquinone 8 [extracellular space]. Menaquinone Secretion/ Uptake (Menaquinone 8), no gene assigned.
- H+ [extracellular space] + Mn2+ [extracellular space] → H+ [cytosol] + Mn2+ [cytosol]. manganese transport in via proton symport, encoded by Eggerthella_lenta_DSM11863.CDS.2449 or Eggerthella_lenta_DSM11863.CDS.3155 or Eggerthella_lenta_DSM11863.CDS.2449_CDS or Eggerthella_lenta_DSM11863.CDS.3155_CDS.
- Menaquinone 7 [cytosol] → Menaquinone 7 [extracellular space]. Menaquinone 7 secretion, no gene assigned.
- H+ [extracellular space] + Sodium [cytosol] ⇌ H+ [cytosol] + Sodium [extracellular space]. Sodium Proton Antiporter (H:Na Is 1:1), encoded by (Eggerthella_lenta_DSM11863.CDS.2059 or Eggerthella_lenta_DSM11863.CDS.1344 or Eggerthella_lenta_DSM11863.CDS.2059_CDS or Eggerthella_lenta_DSM11863.CDS.1344_CDS) or (Eggerthella_lenta_DSM11863.CDS.1375_CDS or Eggerthella_lenta_DSM11863.CDS.1937 or Eggerthella_lenta_DSM11863.CDS.2670_CDS or Eggerthella_lenta_DSM11863.CDS.1937_CDS or Eggerthella_lenta_DSM11863.CDS.2670 or Eggerthella_lenta_DSM11863.CDS.1375) or ((Eggerthella_lenta_DSM11863.CDS.2670_CDS or Eggerthella_lenta_DSM11863.CDS.1937_CDS or Eggerthella_lenta_DSM11863.CDS.1375_CDS or Eggerthella_lenta_DSM11863.CDS.1937 or Eggerthella_lenta_DSM11863.CDS.2670 or Eggerthella_lenta_DSM11863.CDS.1375) and unknown gene).
- Ammonium [extracellular space] ⇌ Ammonium [cytosol]. Transport of Ammonium ion (EC 3.2.1.18), no gene assigned.
- NMN [extracellular space] → NMN [cytosol]. NMN permease, no gene assigned.
- H+ [extracellular space] + Nitrite [extracellular space] → H+ [cytosol] + Nitrite [cytosol]. nitrite transport in via proton symport, irreversible, encoded by Eggerthella_lenta_DSM11863.CDS.1409 or Eggerthella_lenta_DSM11863.CDS.1409_CDS.
- H+ [extracellular space] + Nitrate [extracellular space] → H+ [cytosol] + Nitrate [cytosol]. nitrate transport in via proton symport, encoded by Eggerthella_lenta_DSM11863.CDS.1409_CDS or Eggerthella_lenta_DSM11863.CDS.1409.
- O2 [extracellular space] → O2 [cytosol]. O2 transport in via diffusion, no gene assigned.
- H+ [extracellular space] + octadecanoate (n-C18:0) [extracellular space] → H+ [cytosol] + octadecanoate (n-C18:0) [cytosol]. Octadecanoate transport via proton symport, no gene assigned.
- ATP [cytosol] + H2O [cytosol] + Lead [cytosol] → ADP [cytosol] + H+ [cytosol] + Lead [extracellular space] + phosphate [cytosol]. Lead (Pb+2) ABC transporter, encoded by Eggerthella_lenta_DSM11863.CDS.1110_CDS or Eggerthella_lenta_DSM11863.CDS.473 or Eggerthella_lenta_DSM11863.CDS.1110 or Eggerthella_lenta_DSM11863.CDS.482_CDS or Eggerthella_lenta_DSM11863.CDS.2638_CDS or Eggerthella_lenta_DSM11863.CDS.2638 or Eggerthella_lenta_DSM11863.CDS.473_CDS or Eggerthella_lenta_DSM11863.CDS.482.
- H+ [extracellular space] + L-phenylalanine [extracellular space] ⇌ H+ [cytosol] + L-phenylalanine [cytosol]. L-phenylalanine reversible transport via proton symport, no gene assigned.
- ATP [cytosol] + H2O [cytosol] + phosphate [extracellular space] → ADP [cytosol] + H+ [cytosol] + 2 phosphate [cytosol]. phosphate transport via ABC system (EC 3.6.3.27), encoded by (Eggerthella_lenta_DSM11863.CDS.2509_CDS or Eggerthella_lenta_DSM11863.CDS.2509) and (Eggerthella_lenta_DSM11863.CDS.2510 or Eggerthella_lenta_DSM11863.CDS.2510_CDS) and (Eggerthella_lenta_DSM11863.CDS.2512_CDS or Eggerthella_lenta_DSM11863.CDS.2512) and (Eggerthella_lenta_DSM11863.CDS.2511 or Eggerthella_lenta_DSM11863.CDS.2511_CDS).
- H+ [extracellular space] + phosphate [extracellular space] → H+ [cytosol] + phosphate [cytosol]. PIt6b irreversible, encoded by Eggerthella_lenta_DSM11863.CDS.1410_CDS or Eggerthella_lenta_DSM11863.CDS.2357_CDS or Eggerthella_lenta_DSM11863.CDS.1410 or Eggerthella_lenta_DSM11863.CDS.2357.
- 3 Sodium [extracellular space] + phosphate [extracellular space] → 3 Sodium [cytosol] + phosphate [cytosol]. PIt7ir, encoded by Eggerthella_lenta_DSM11863.CDS.954 or Eggerthella_lenta_DSM11863.CDS.954_CDS.
- Sodium [extracellular space] + (R)-Pantothenate [extracellular space] → Sodium [cytosol] + (R)-Pantothenate [cytosol]. Pantothenate sodium symporter, encoded by Eggerthella_lenta_DSM11863.CDS.2716 or Eggerthella_lenta_DSM11863.CDS.2716_CDS.
- H+ [cytosol] + Diphosphate [cytosol] → H+ [extracellular space] + Diphosphate [extracellular space]. Diphosphate export via proton symport, encoded by Eggerthella_lenta_DSM11863.CDS.2357_CDS or Eggerthella_lenta_DSM11863.CDS.1410 or Eggerthella_lenta_DSM11863.CDS.2357 or Eggerthella_lenta_DSM11863.CDS.1410_CDS.
- Sodium [extracellular space] + L-proline [extracellular space] ⇌ Sodium [cytosol] + L-proline [cytosol]. proline transporter, encoded by (Eggerthella_lenta_DSM11863.CDS.1934_CDS or Eggerthella_lenta_DSM11863.CDS.1934) or (Eggerthella_lenta_DSM11863.CDS.182_CDS or Eggerthella_lenta_DSM11863.CDS.182).
- H+ [extracellular space] + Riboflavin [extracellular space] ⇌ H+ [cytosol] + Riboflavin [cytosol]. riboflavin transport in via proton symport reversible, encoded by Eggerthella_lenta_DSM11863.CDS.1305_CDS or Eggerthella_lenta_DSM11863.CDS.2167_CDS or Eggerthella_lenta_DSM11863.CDS.1305 or Eggerthella_lenta_DSM11863.CDS.2167.
- H+ [extracellular space] + L-serine [extracellular space] ⇌ H+ [cytosol] + L-serine [cytosol]. L-serine reversible transport via proton symport, no gene assigned.
- ATP [cytosol] + H2O [cytosol] + Siroheme [extracellular space] → ADP [cytosol] + H+ [cytosol] + phosphate [cytosol] + Siroheme [cytosol]. Siroheme transport via ABC system, no gene assigned.
- H+ [extracellular space] + sulfate [extracellular space] ⇌ H+ [cytosol] + sulfate [cytosol]. sulfate transport in via proton symport, encoded by Eggerthella_lenta_DSM11863.CDS.502_CDS or Eggerthella_lenta_DSM11863.CDS.502.
- ATP [cytosol] + H2O [cytosol] + Spermidine [extracellular space] → ADP [cytosol] + H+ [cytosol] + phosphate [cytosol] + Spermidine [cytosol]. spermidine transport via ABC system (EC 3.6.3.31), no gene assigned.
- H+ [extracellular space] + Succinate [extracellular space] ⇌ H+ [cytosol] + Succinate [cytosol]. succinate transport via proton symport, no gene assigned.
- H+ [cytosol] + Thiamin [extracellular space] ⇌ H+ [extracellular space] + Thiamin [cytosol]. Thiamine Transport in via Proton Antiport, encoded by Eggerthella_lenta_DSM11863.CDS.2001_CDS or Eggerthella_lenta_DSM11863.CDS.2001 or Eggerthella_lenta_DSM11863.CDS.2842 or Eggerthella_lenta_DSM11863.CDS.2842_CDS.
- H+ [extracellular space] + L-tryptophan [extracellular space] ⇌ H+ [cytosol] + L-tryptophan [cytosol]. L-tryptophan reversible transport via proton symport, no gene assigned.
- H+ [extracellular space] + L-tyrosine [extracellular space] ⇌ H+ [cytosol] + L-tyrosine [cytosol]. L-tyrosine reversible transport via proton symport, no gene assigned.
- H+ [extracellular space] + uracil [extracellular space] → H+ [cytosol] + uracil [cytosol]. uracil transport in via proton symport, encoded by (Eggerthella_lenta_DSM11863.CDS.2842 or Eggerthella_lenta_DSM11863.CDS.2842_CDS or Eggerthella_lenta_DSM11863.CDS.2001_CDS or Eggerthella_lenta_DSM11863.CDS.2001) or (Eggerthella_lenta_DSM11863.CDS.3094_CDS or Eggerthella_lenta_DSM11863.CDS.3094).
- H+ [extracellular space] + L-valine [extracellular space] ⇌ H+ [cytosol] + L-valine [cytosol]. L-valine reversible transport via proton symport, encoded by Eggerthella_lenta_DSM11863.CDS.530_CDS or Eggerthella_lenta_DSM11863.CDS.530.
- H+ [extracellular space] + Xanthine [extracellular space] → H+ [cytosol] + Xanthine [cytosol]. xanthine transport in via proton symport, encoded by Eggerthella_lenta_DSM11863.CDS.2072_CDS or Eggerthella_lenta_DSM11863.CDS.2072.
- Chloride [extracellular space] ⇌ Chloride [cytosol]. Major Facilitator(MFS) TCDB:2.A.1.14.6, encoded by Eggerthella_lenta_DSM11863.CDS.1538_CDS or Eggerthella_lenta_DSM11863.CDS.1538.
- ATP [cytosol] + Cu2+ [extracellular space] + H2O [cytosol] → ADP [cytosol] + Cu2+ [cytosol] + H+ [cytosol] + phosphate [cytosol]. Copper transport via ABC system (EC 3.6.3.4), encoded by Eggerthella_lenta_DSM11863.CDS.482 or Eggerthella_lenta_DSM11863.CDS.473_CDS or Eggerthella_lenta_DSM11863.CDS.2638_CDS or Eggerthella_lenta_DSM11863.CDS.2638 or Eggerthella_lenta_DSM11863.CDS.473 or Eggerthella_lenta_DSM11863.CDS.1110 or Eggerthella_lenta_DSM11863.CDS.482_CDS or Eggerthella_lenta_DSM11863.CDS.1110_CDS.
- ATP [cytosol] + Cu2+ [cytosol] + H2O [cytosol] → ADP [cytosol] + Cu2+ [extracellular space] + H+ [cytosol] + phosphate [cytosol]. Copper export via ATPase (EC 3.6.3, 3.6.3.4), encoded by Eggerthella_lenta_DSM11863.CDS.2638_CDS or Eggerthella_lenta_DSM11863.CDS.2638 or Eggerthella_lenta_DSM11863.CDS.482 or Eggerthella_lenta_DSM11863.CDS.473_CDS or Eggerthella_lenta_DSM11863.CDS.1110_CDS or Eggerthella_lenta_DSM11863.CDS.1110 or Eggerthella_lenta_DSM11863.CDS.482_CDS or Eggerthella_lenta_DSM11863.CDS.473.
- ATP [cytosol] + H2O [cytosol] + potassium [extracellular space] → ADP [cytosol] + H+ [extracellular space] + potassium [cytosol] + phosphate [cytosol]. H+/K+ Gastric/Non-Gastric P-ATPase And ABC ATPase (EC 3.6.3.10, 3.6.3.12), encoded by (Eggerthella_lenta_DSM11863.CDS.3087_CDS or Eggerthella_lenta_DSM11863.CDS.3087) or (Eggerthella_lenta_DSM11863.CDS.3088_CDS or Eggerthella_lenta_DSM11863.CDS.3088) or (Eggerthella_lenta_DSM11863.CDS.3086 or Eggerthella_lenta_DSM11863.CDS.3086_CDS).
- potassium [extracellular space] ⇌ potassium [cytosol]. potassium transport via uniport reversible (facilitated diffusion), no gene assigned.
- H+ [extracellular space] + potassium [cytosol] → H+ [cytosol] + potassium [extracellular space]. potassium proton antiporter irreversible, encoded by (Eggerthella_lenta_DSM11863.CDS.1998_CDS or Eggerthella_lenta_DSM11863.CDS.1998) or (Eggerthella_lenta_DSM11863.CDS.1266 or Eggerthella_lenta_DSM11863.CDS.1266_CDS or Eggerthella_lenta_DSM11863.CDS.1265 or Eggerthella_lenta_DSM11863.CDS.1265_CDS).
- H+ [extracellular space] + potassium [extracellular space] + Zinc [cytosol] ⇌ H+ [cytosol] + potassium [cytosol] + Zinc [extracellular space]. Zinc transport out via antiport, no gene assigned.
- ATP [cytosol] + H2O [cytosol] + magnesium [extracellular space] → ADP [cytosol] + H+ [cytosol] + magnesium [cytosol] + phosphate [cytosol]. magnesium transport via ABC system (EC 3.6.3.2), no gene assigned.
- magnesium [cytosol] ⇌ magnesium [extracellular space]. magnesium transport in/out via permease (no H+), encoded by Eggerthella_lenta_DSM11863.CDS.1333 or Eggerthella_lenta_DSM11863.CDS.1333_CDS.

Subsystem: Transport, extracellular